Riboflavin biosynthesis in Thermosynechococcus sichuanensis E542

Class: Cofactor biosynthesis. Proteins placed by automatic annotation (unreviewed entries).

Sub-pathway: 2-hydroxy-3-oxobutyl phosphate from D-ribulose 5-phosphate
Step 1 of 1: 3,4-dihydroxy-2-butanone-4-phosphate synthase (EC 4.1.99.12); GTP cyclohydrolase II (EC 3.5.4.25). Genes: ribA (D3A95_10115, A0A3B7MDT4)
  D-ribulose 5-phosphate = (2S)-2-hydroxy-3-oxobutyl phosphate + formate + H(+) [RHEA:18457]
  GTP + 4 H2O = 2,5-diamino-6-hydroxy-4-(5-phosphoribosylamino)-pyrimidine + formate + 2 phosphate + 3 H(+) [RHEA:23704]

Sub-pathway: 5-amino-6-(D-ribitylamino)uracil from GTP
Step 2 of 4: diaminohydroxyphosphoribosylaminopyrimidine deaminase (EC 3.5.4.26); 5-amino-6-(5-phosphoribosylamino)uracil reductase (EC 1.1.1.193). Genes: ribD (D3A95_07130, A0A3B7MEZ5)
  2,5-diamino-6-hydroxy-4-(5-phosphoribosylamino)-pyrimidine + H2O + H(+) = 5-amino-6-(5-phospho-D-ribosylamino)uracil + NH4(+) [RHEA:21868]
  5-amino-6-(5-phospho-D-ribitylamino)uracil + NADP(+) = 5-amino-6-(5-phospho-D-ribosylamino)uracil + NADPH + H(+) [RHEA:17845]

Sub-pathway: riboflavin from 2-hydroxy-3-oxobutyl phosphate and 5-amino-6-(D-ribitylamino)uracil
Step 1 of 2: 6,7-dimethyl-8-ribityllumazine synthase (EC 2.5.1.78). Genes: ribH (D3A95_09625, A0A3B7MCA7)
  (2S)-2-hydroxy-3-oxobutyl phosphate + 5-amino-6-(D-ribitylamino)uracil = 6,7-dimethyl-8-(1-D-ribityl)lumazine + phosphate + 2 H2O + H(+) [RHEA:26152]
